Organism: Actinoplanes campanulatus. Proteins placed by automatic annotation (unreviewed entries).

Sub-pathway: L-cysteine from L-homocysteine and L-serine
Step 1 of 2: cystathionine beta-synthase (EC 4.2.1.22). Genes: FHR83_005258 (A0A7W5AK65)
  L-homocysteine + L-serine = L,L-cystathionine + H2O [RHEA:10112]

Pathway: L-cysteine biosynthesis (amino-acid biosynthesis) in Actinoplanes campanulatus.
